Organism: Leptodesmis sichuanensis A121, genome GCF_021379005.1 (Cyanobacteriota); 4 of 6 orthologous groups of one pathway present.

- PpsA, Phosphoenolpyruvate synthase/pyruvate phosphate dikinase (COG0574; EC 2.7.9.1;EC 2.7.9.2): KIK02_RS11235 (WP_233748652.1, 794 aa), KIK02_RS11475 (WP_233748692.1, 811 aa), KIK02_RS12005 (WP_233748787.1, 835 aa), KIK02_RS19270 (WP_233744166.1, 990 aa)
- PckA, Phosphoenolpyruvate carboxykinase, ATP-dependent (COG1866; EC 4.1.1.49): KIK02_RS12000 (WP_233748786.1, 570 aa)
- Fbp, Fructose-1,6-bisphosphatase (COG0158; EC 3.1.3.11): KIK02_RS18820 (WP_233744092.1, 353 aa)
- SuhB, Archaeal fructose-1,6-bisphosphatase (COG0483; EC 3.1.3.11): KIK02_RS19720 (WP_233744248.1, 270 aa), KIK02_RS21275 (WP_233744521.1, 276 aa)
Not found in this genome: PckG (COG1274), FbpC (COG3855)

Pathway or system: Gluconeogenesis.
